# Activated Ras-related C3 botulinum toxin substrate 1 (Ras-related C3 botulinum toxin substrate 1, RAC1, UniProt Q3ZBW9)

Organism: Bos taurus
Cofactors: Guanosine triphosphate

## Regulation
Activated Ras-related C3 botulinum toxin substrate 1 activates (+) Mitogen-activated protein kinase kinase kinase 1 without Magnesium

## Function
Plasma membrane-associated small GTPase which cycles between active GTP-bound and inactive GDP-bound states. In its active state, binds to a variety of effector proteins to regulate cellular responses such as secretory processes, phagocytosis of apoptotic cells, epithelial cell polarization and growth-factor induced formation of membrane ruffles. Rac1 p21/rho GDI heterodimer is the active component of the cytosolic factor sigma 1, which is involved in stimulation of the NADPH oxidase activity in macrophages. Essential for the SPATA13-mediated regulation of cell migration and adhesion assembly and disassembly. Stimulates PKN2 kinase activity. In concert with RAB7A, plays a role in regulating the formation of RBs (ruffled borders) in osteoclasts. In glioma cells, promotes cell migration and invasion. In podocytes, promotes nuclear shuttling of NR3C2; this modulation is required for a proper kidney functioning. In pituitary cells, may mediate the activation of KCNH2 potassium channel by thyroid hormone. Required for atypical chemokine receptor ACKR2-induced LIMK1-PAK1-dependent phosphorylation of cofilin (CFL1) and for up-regulation of ACKR2 from endosomal compartment to cell membrane, increasing its efficiency in chemokine uptake and degradation. In synapses, seems to mediate the regulation of F-actin cluster formation performed by SHANK3 (By similarity).